A KEGG organism pathway
Organism: Kwoniella pini (Eukaryotes > Fungi > Basidiomycetes > Tremellomycetes)
Projected from a reference pathway through KEGG orthologs, so not all of it need apply to this organism.

## Reactions
  Dolichyl phosphate D-mannose + [Protein]-L-serine <=> Dolichyl phosphate + G13027 (R07620, EC 2.4.1.109). Catalysed by dolichyl-phosphate-mannose-protein mannosyltransferase: I206_104489 (30170389), I206_101619 (30174780), I206_102018 (30175259).
  GDP-D-mannose + G13027 <=> GDP + G10737 (R09300, EC 2.4.1.-). Catalysed by alpha 1,2-mannosyltransferase: I206_103337 (30170026).
  GDP-D-mannose + G10737 <=> GDP + G10842 (R09301, EC 2.4.1.-). Catalysed by alpha 1,2-mannosyltransferase: I206_103337.

This pathway is Other types of O-glycan biosynthesis - Kwoniella pini.
KEGG pathway kpin00514
Class: Metabolism > Glycan biosynthesis and metabolism

O-linked glycosylation is the attachment of monosaccharides to the hydroxyl groups of amino acids, mostly serine and threonine, and is found in eukaryotes, archaea and bacteria. O-glycans exhibit diverse types of modifications where the innermost monosaccharide is N-acetylgalactosamine (map00512), mannose in mammals (map00515), and others (this map) including N-acetylglucosamine, fucose, glucose, galactose, mannose in yeast and arabinose in plants.
